A KEGG organism pathway
Organism: Cohnella abietis (Prokaryotes > Bacteria > Bacilli > Cohnella)
Derived from the reference map by orthology, which does not show that the pathway is active here.

Interactions and regulation (reference wiring, genes placed by orthology):
* KCTCHS21_41060 [iscS]/KCTCHS21_42250 [iscS] activates KCTCHS21_01940 [TST]/KCTCHS21_34060 [TST]/KCTCHS21_34560 [TST].
* KCTCHS21_41060 [iscS]/KCTCHS21_42250 [iscS] activates thiI.

Genes:
* KCTCHS21_41060: aminotransferase V [K04487; EC 2.8.1.7]
* KCTCHS21_42250: cysteine desulfurase [K04487; EC 2.8.1.7]
* KCTCHS21_01940: thiosulfate sulfurtransferase [K01011; EC 2.8.1.1, 2.8.1.2]
* KCTCHS21_34060: sulfurtransferase [K01011; EC 2.8.1.1, 2.8.1.2]
* KCTCHS21_34560: sulfurtransferase [K01011; EC 2.8.1.1, 2.8.1.2]
* mnmA (KCTCHS21_42270): tRNA-specific 2-thiouridylase MnmA [K00566; EC 2.8.1.13]
* KCTCHS21_12350: molybdenum cofactor biosynthesis protein [K03831; EC 2.7.7.75]
* thiI (KCTCHS21_41050): putative tRNA sulfurtransferase [K03151; EC 2.8.1.4]

The pathway described above: Sulfur relay system - Cohnella abietis
KEGG pathway cohn04122
Class: Genetic Information Processing > Folding, sorting and degradation
